Organism: Anthoceros agrestis
Source: MapMan bin assignment (PLAZA 5.0)

Group-II intron (7):
AagrBONN_evm.TU.Sc2ySwM_344.2181, AagrBONN_evm.TU.Sc2ySwM_362.2523, AagrBONN_evm.TU.Sc2ySwM_228.384, AagrBONN_evm.TU.Sc2ySwM_117.1043, AagrBONN_evm.TU.Sc2ySwM_368.879, AagrBONN_evm.TU.Sc2ySwM_228.5733, AagrBONN_evm.TU.Sc2ySwM_228.3608

Factor (2):
AagrBONN_evm.TU.Sc2ySwM_344.5085, AagrBONN_evm.TU.Sc2ySwM_344.1734

Factor (1):
AagrBONN_evm.TU.Sc2ySwM_362.2365

MapMan bin: RNA processing > organelle machinery > pre-mRNA splicing > plastidial RNA splicing
Identifier: 16.11.4.1
Parent bin: RNA processing > organelle machinery > pre-mRNA splicing
Child terms with annotated genes: RNA processing > organelle machinery > pre-mRNA splicing > plastidial RNA splicing > group-II intron splicing (7); RNA processing > organelle machinery > pre-mRNA splicing > plastidial RNA splicing > splicing factor (OTP51) (2); RNA processing > organelle machinery > pre-mRNA splicing > plastidial RNA splicing > splicing factor (HPE1) (1)
